Pectin degradation in Phocaeicola plebeius

Class: Glycan metabolism. Proteins placed by automatic annotation (unreviewed entries).

Sub-pathway: 2-dehydro-3-deoxy-D-gluconate from pectin
Step 4 of 5: 5-dehydro-4-deoxy-D-glucuronate isomerase (EC 5.3.1.17). Genes: kduI (DXD04_11985, A0A1Q6G3I8)
  5-dehydro-4-deoxy-D-glucuronate = 3-deoxy-D-glycero-2,5-hexodiulosonate [RHEA:23896]
